MapMan bin: Solute transport > carrier-mediated transport > CDF superfamily > CaCA family > cation exchanger (NCL/EF-CAX)
Species: Brachypodium distachyon
Database: MapMan bin assignment (PLAZA 5.0)
Identifier: 24.2.9.1.4
Parent bin: Solute transport > carrier-mediated transport > CDF superfamily > CaCA family

Genes assigned to this bin (2):
- LOC100838274 (sodium/calcium exchanger NCL1)
- LOC100833492 (sodium/calcium exchanger NCL2)
